EMBL GEMs Lewinella agarilytica DSM 24740: NAD Metabolism
Organism: Lewinella agarilytica DSM 24740
6 reactions and 6 genes.
The model file names no subsystems; reactions are grouped by the subsystem or pathway that their identifiers have in BiGG, VMH, KEGG or MetaCyc, so a group may be only a fragment of its pathway.

reaction | equation | compartment | EC | gene rule | PMID
NADS2: Nicotinate-mononucleotide adenylyltransferase | ATP + Deamino-NAD+ + L-Glutamine + H2O -> AMP + L-Glutamate + H+ + NAD+ + Diphosphate | cytosol | 6.3.5.1 | WP_090172729.1 | -
NMNHYD: Nicotinamide ribonucleotide phosphohydrolase | H2O + NMN -> Phosphate + N Ribosylnicotinamide C11H15N2O5 | cytosol | 3.1.3.5 | WP_090165065.1 or WP_090166384.1 or WP_090166774.1 or WP_090167776.1 | -
PNP: Purine nucleoside phosphorylase | Phosphate + N Ribosylnicotinamide C11H15N2O5 <-> H+ + Nicotinamide + Alpha-D-Ribose 1-phosphate | cytosol | 2.4.2.1 | WP_090165593.1 | -
NP1: Nucleotide phosphatase | H+ + Nicotinate + Alpha-D-Ribose 1-phosphate -> Phosphate + Nicotinate D-ribonucleoside | cytosol | 2.4.2.1 | WP_090165593.1 | -
NICRNS: Nicotinate D-ribonucleotide synthase (ATP) | ATP + Nicotinate D-ribonucleoside -> ADP + H+ + Nicotinate D-ribonucleotide | cytosol | 2.7.1.173 | WP_090165065.1 or WP_090166384.1 | -
NT5C: 5'-nucleotidase | H2O + Nicotinate D-ribonucleotide -> Phosphate + Nicotinate D-ribonucleoside | cytosol | 3.1.3.5 | WP_090166774.1 or WP_090167776.1 | -

Genes: WP_090172729.1, WP_090165065.1, WP_090166384.1, WP_090166774.1, WP_090167776.1, WP_090165593.1